Organism: Streptomyces jumonjinensis. Proteins placed by automatic annotation (unreviewed entries).

Member: phosphatidylglycerol--prolipoprotein diacylglyceryl transferase (EC 2.5.1.145). Genes: lgt (FF041_08795, A0A646KDG0)
  L-cysteinyl-[prolipoprotein] + a 1,2-diacyl-sn-glycero-3-phospho-(1'-sn-glycerol) = an S-1,2-diacyl-sn-glyceryl-L-cysteinyl-[prolipoprotein] + sn-glycerol 1-phosphate + H(+) [RHEA:56712]

Pathway: lipoprotein biosynthesis (diacylglyceryl transfer) (protein modification) in Streptomyces jumonjinensis.
